MapMan bin: Protein modification > phosphorylation > TKL protein kinase superfamily > RLCK-VII receptor-like protein kinase families
Species: Brassica napus
Database: MapMan bin assignment (PLAZA 5.0)
Identifier: 18.4.1.37
Parent bin: Protein modification > phosphorylation > TKL protein kinase superfamily
Child terms with annotated genes: Protein modification > phosphorylation > TKL protein kinase superfamily > RLCK-VII receptor-like protein kinase families > receptor-like protein kinase (RLCK-VIIa) (167); Protein modification > phosphorylation > TKL protein kinase superfamily > RLCK-VII receptor-like protein kinase families > receptor-like protein kinase (RLCK-VIIb) (2)

Protein modification > phosphorylation > TKL protein kinase superfamily > RLCK-VII receptor-like protein kinase families > receptor-like protein kinase (RLCK-VIIa) (167):
C09p15380, A02p01700, A06p45290, A09p66290, C04p56030, A03p22200, C01p03380, A03p08990, A07p41980, A07p28540, C07p61260, C05p05930, C04p58120, A03p63700, C09p75930, A10p23790, A02p30750, C02p33060, C02p48320, A01p34270, A07p30170, BNapus_Darmor_BZH_scaffold_97p00270, A04p09790, A06p43470, A07p28530,
C02p30100, A03p67310, C06p32080, A04p30370, A02p18070, C03p40310, A06p10380, C03p31430, A04p08880, A09p22820, C07p09480, A02p33110, C04p67040, A07p19410, A03p67000, C09p73450, C07p61270, C06p46900, C03p00890, C05p12170, A10p33330, A10p13810, C04p36900, C06p34870, C04p43280,
A10p06100, A03p33130, A03p63710, C09p74240, C08p20280, A02p26750, C02p42540, C09p62100, A06p04990, C06p43590, A06p10400, C08p30690, C09p75270, A09p28860, C03p42630, A07p03900, C06p33270, C08p50310, C08p45760, A06p16640, BNapus_Darmor_BZH_scaffold_133p00170, A09p62180, C07p30770, C09p29330, A10p20950,
C04p67450, A08p35420, A05p44690, C09p36680, A09p11240, A02p09060, A03p05840, A08p29300, BNapus_Darmor_BZH_scaffold_119p00160, A05p39220, C09p57840, C01p38500, C02p00420, BNapus_Darmor_BZH_scaffold_109p00260, C01p18710, A10p22700, C05p19270, C06p32100, C03p10450, A01p42110, A05p28330, C09p63950, A04p20330, A03p06930, C07p36040,
A03p26300, A05p44310, A09p12980, A07p19400, A03p07810, C01p39110, A02p36000, C03p26270, A09p66150, C08p22630, C04p22030, C03p06920, A01p30330, C07p33400, A04p04480, A01p03030, C05p05600, A08p27680, A07p41990, C05p43820, A01p30770, A10p32620, C08p50460, C09p60670, C08p03410,
C02p00960, C02p05910, C02p15200, C02p50910, C09p48040, C05p12180, C07p06170, C03p51170, A10p25060, A08p13280, A03p00620, C03p28690, C02p00680, A07p15550, A02p20650, A04p29780, C06p50560, A03p35050, A09p48390, C04p42760, A03p26220, C05p60320, C03p80770, C06p50550, A05p41140,
C09p13270, A07p36230, A07p38740, C09p03940, A07p06350, A07p29390, C03p09030, A03p41790, C04p07940, A04p21960, A08p21820, C05p58270, A06p41610, C02p54840, C03p07920, A03p24100, A05p06780

Protein modification > phosphorylation > TKL protein kinase superfamily > RLCK-VII receptor-like protein kinase families > receptor-like protein kinase (RLCK-VIIb) (2):
A09p40820 C05p23170
